Organism: Saccharum spontaneum
Source: MapMan bin assignment (PLAZA 5.0)

Genes assigned to this bin (2):
- Sspon.05G0004610-1A
- Sspon.05G0004610-2B

MapMan bin: Cell cycle organisation > organelle division > plastid division > FtsZ ring placement > MinD-interacting factor (MCD1)
Identifier: 13.6.1.2.2
Parent bin: Cell cycle organisation > organelle division > plastid division > FtsZ ring placement
